Organism: Hymenobacter jeollabukensis. Proteins placed by automatic annotation (unreviewed entries).

Member: lipid IVA 3-deoxy-D-manno-octulosonic acid transferase (EC 2.4.99.12). Genes: FDY95_01420 (A0A5R8WVX6)
  lipid IVA (E. coli) + CMP-3-deoxy-beta-D-manno-octulosonate = alpha-Kdo-(2->6)-lipid IVA (E. coli) + CMP + H(+) [RHEA:28066]

Pathway: LPS core biosynthesis (bacterial outer membrane biogenesis) in Hymenobacter jeollabukensis.
